Organism: Quercus lobata
Source: MapMan bin assignment (PLAZA 5.0)

Genes assigned to this bin (11):
- LOC115952232 (metallothionein-like protein type 2)
- LOC115952233 (metallothionein-like protein type 2)
- LOC115986973 (metallothionein-like protein 2)
- QL03p016612
- QL03p016617
- QL03p016621
- QL08p021800
- QL11p056180
- QL11p056189
- QL11p056199
- QL11p056219

MapMan bin: External stimuli response > toxic compounds > heavy metal > metallothionein
Identifier: 26.7.1.1
Parent bin: External stimuli response > toxic compounds > heavy metal
